MapMan bin: Photosynthesis > photophosphorylation > ATP synthase complex > membrane CF0 subcomplex > subunit a
Species: Gossypium hirsutum
Database: MapMan bin assignment (PLAZA 5.0)
Identifier: 1.1.9.1.1
Parent bin: Photosynthesis > photophosphorylation > ATP synthase complex > membrane CF0 subcomplex

Genes assigned to this bin (2):
- Gohir.A03G085501
- Gohir.A05G086000
